Valine, leucine and isoleucine degradation - Miscanthus floridulus
KEGG pathway mflo00280
Organism: Miscanthus floridulus (Eukaryotes > Plants > Monocots > Grass family)
Genes are placed on KEGG's reference pathway by orthology. The organism may not use every step.
Class: Metabolism > Amino acid metabolism

## Leucine degradation, leucine => acetoacetate + acetyl-CoA (module M00036, complete in this genome)
1) L-Leucine <=> 4-Methyl-2-oxopentanoate. L-Leucine + 2-Oxoglutarate <=> 4-Methyl-2-oxopentanoate + L-Glutamate (R01090, EC 2.6.1.42). Catalysed by branched-chain amino acid aminotransferase: 136450876, 136533332, 136549500, 136549637.
2) 4-Methyl-2-oxopentanoate + Enzyme N6-(lipoyl)lysine => [Dihydrolipoyllysine-residue (2-methylpropanoyl)transferase] S-(3-methylbutanoyl)dihydrolipoyllysine. 4-Methyl-2-oxopentanoate + Thiamin diphosphate <=> 3-Methyl-1-hydroxybutyl-ThPP + CO2 (R07601, EC 1.2.4.4). Catalysed by 2-oxoisovalerate dehydrogenase E1 component subunit alpha: 136504363, 136506718; 2-oxoisovalerate dehydrogenase E1 component subunit beta: 136541257, 136541481. Then: 3-Methyl-1-hydroxybutyl-ThPP + Enzyme N6-(lipoyl)lysine <=> [Dihydrolipoyllysine-residue (2-methylpropanoyl)transferase] S-(3-methylbutanoyl)dihydrolipoyllysine + Thiamin diphosphate (R07602, EC 1.2.4.4). Catalysed by 2-oxoisovalerate dehydrogenase E1 component subunit alpha: 136504363, 136506718; 2-oxoisovalerate dehydrogenase E1 component subunit beta: 136541257, 136541481.
3) [Dihydrolipoyllysine-residue (2-methylpropanoyl)transferase] S-(3-methylbutanoyl)dihydrolipoyllysine => 3-Methylbutanoyl-CoA + Enzyme N6-(dihydrolipoyl)lysine. 3-Methylbutanoyl-CoA + Enzyme N6-(dihydrolipoyl)lysine <=> CoA + [Dihydrolipoyllysine-residue (2-methylpropanoyl)transferase] S-(3-methylbutanoyl)dihydrolipoyllysine (R04097, EC 2.3.1.168). Catalysed by 2-oxoisovalerate dehydrogenase E2 component (dihydrolipoyl transacylase): 136532021, 136532022.
4) Enzyme N6-(dihydrolipoyl)lysine => Enzyme N6-(lipoyl)lysine. Enzyme N6-(dihydrolipoyl)lysine + NAD+ <=> Enzyme N6-(lipoyl)lysine + NADH + H+ (R07618, EC 1.8.1.4). Catalysed by dihydrolipoyl dehydrogenase: 136449922, 136449943, 136510535, 136512245, 136512484, 136516700, 136516838.
5) From the product of step 3: 3-Methylbutanoyl-CoA => 3-Methylcrotonyl-CoA. 3-Methylbutanoyl-CoA + FAD <=> 3-Methylcrotonyl-CoA + FADH2 (R04095, EC 1.3.8.4, 1.3.8.7). Catalysed by acyl-CoA dehydrogenase: 136547466, 136550577; isovaleryl-CoA dehydrogenase: 136511430, 136519127.
6) 3-Methylcrotonyl-CoA => 3-Methylglutaconyl-CoA. ATP + 3-Methylcrotonyl-CoA + HCO3- <=> ADP + Orthophosphate + 3-Methylglutaconyl-CoA (R04138, EC 6.4.1.4). Catalysed by 3-methylcrotonyl-CoA carboxylase alpha subunit: 136506765; 3-methylcrotonyl-CoA carboxylase beta subunit: 136473395, 136477197, 136500308.
7) 3-Methylglutaconyl-CoA <=> (S)-3-Hydroxy-3-methylglutaryl-CoA. (S)-3-Hydroxy-3-methylglutaryl-CoA <=> 3-Methylglutaconyl-CoA + H2O (R02085, EC 4.2.1.18). Catalysed by methylglutaconyl-CoA hydratase: 136462259, 136477869.
8) (S)-3-Hydroxy-3-methylglutaryl-CoA => Acetoacetate. (S)-3-Hydroxy-3-methylglutaryl-CoA <=> Acetyl-CoA + Acetoacetate (R01360, EC 4.1.3.4). Catalysed by hydroxymethylglutaryl-CoA lyase: 136449800, 136449811, 136455916, 136483473.

## Further reactions
* 3-Methyl-2-oxobutanoic acid + Thiamin diphosphate => 2-Methyl-1-hydroxypropyl-ThPP. 3-Methyl-2-oxobutanoic acid + Thiamin diphosphate <=> 2-Methyl-1-hydroxypropyl-ThPP + CO2 (R07599, EC 1.2.4.4). Catalysed by 2-oxoisovalerate dehydrogenase E1 component subunit alpha: 136504363, 136506718; 2-oxoisovalerate dehydrogenase E1 component subunit beta: 136541257, 136541481.
* 2-Methyl-1-hydroxypropyl-ThPP + Enzyme N6-(lipoyl)lysine <=> [Dihydrolipoyllysine-residue (2-methylpropanoyl)transferase] S-(2-methylpropanoyl)dihydrolipoyllysine + Thiamin diphosphate (R07600, EC 1.2.4.4). Catalysed by 2-oxoisovalerate dehydrogenase E1 component subunit alpha: 136504363, 136506718; 2-oxoisovalerate dehydrogenase E1 component subunit beta: 136541257, 136541481.
* (S)-3-Methyl-2-oxopentanoic acid + Thiamin diphosphate => 2-Methyl-1-hydroxybutyl-ThPP. (S)-3-Methyl-2-oxopentanoic acid + Thiamin diphosphate <=> 2-Methyl-1-hydroxybutyl-ThPP + CO2 (R07603, EC 1.2.4.4). Catalysed by 2-oxoisovalerate dehydrogenase E1 component subunit alpha: 136504363, 136506718; 2-oxoisovalerate dehydrogenase E1 component subunit beta: 136541257, 136541481.
* Enzyme N6-(lipoyl)lysine + 2-Methyl-1-hydroxybutyl-ThPP => [Dihydrolipoyllysine-residue (2-methylpropanoyl)transferase] S-(2-methylbutanoyl)dihydrolipoyllysine + Thiamin diphosphate. 2-Methyl-1-hydroxybutyl-ThPP + Enzyme N6-(lipoyl)lysine <=> [Dihydrolipoyllysine-residue (2-methylpropanoyl)transferase] S-(2-methylbutanoyl)dihydrolipoyllysine + Thiamin diphosphate (R07604, EC 1.2.4.4). Catalysed by 2-oxoisovalerate dehydrogenase E1 component subunit alpha: 136504363, 136506718; 2-oxoisovalerate dehydrogenase E1 component subunit beta: 136541257, 136541481.
* [Dihydrolipoyllysine-residue (2-methylpropanoyl)transferase] S-(2-methylbutanoyl)dihydrolipoyllysine => (S)-2-Methylbutanoyl-CoA + Enzyme N6-(dihydrolipoyl)lysine. (S)-2-Methylbutanoyl-CoA + Enzyme N6-(dihydrolipoyl)lysine <=> CoA + [Dihydrolipoyllysine-residue (2-methylpropanoyl)transferase] S-(2-methylbutanoyl)dihydrolipoyllysine (R03174, EC 2.3.1.168). Catalysed by 2-oxoisovalerate dehydrogenase E2 component (dihydrolipoyl transacylase): 136532021, 136532022.
* (S)-2-Methylbutanoyl-CoA => 2-Methylbut-2-enoyl-CoA. (S)-2-Methylbutanoyl-CoA + Acceptor <=> 2-Methylbut-2-enoyl-CoA + Reduced acceptor (R03172, EC 1.3.8.7). Catalysed by acyl-CoA dehydrogenase: 136547466, 136550577.
* 2-Methylbut-2-enoyl-CoA => (2S,3S)-3-Hydroxy-2-methylbutanoyl-CoA. (2S,3S)-3-Hydroxy-2-methylbutanoyl-CoA <=> 2-Methylbut-2-enoyl-CoA + H2O (R04204, EC 4.2.1.17). Catalysed by enoyl-CoA hydratase: 136466477, 136540049, 136540061.
* 2-Methylacetoacetyl-CoA => Propanoyl-CoA + Acetyl-CoA. Propanoyl-CoA + Acetyl-CoA <=> CoA + 2-Methylacetoacetyl-CoA (R00927, EC 2.3.1.16). Catalysed by acetyl-CoA acyltransferase 1: 136464777, 136464849, 136478362, 136488096, 136521065, 136538998.
* Acetyl-CoA <=> Acetoacetyl-CoA. 2 Acetyl-CoA <=> CoA + Acetoacetyl-CoA (R00238, EC 2.3.1.16, 2.3.1.9). Catalysed by acetyl-CoA C-acetyltransferase: 136505122, 136505288, 136539701, 136539750, 136543480, 136543860; acetyl-CoA acyltransferase 1: 136464777, 136464849, 136478362, 136488096, 136521065, 136538998.
* Acetyl-CoA + Acetoacetyl-CoA => (S)-3-Hydroxy-3-methylglutaryl-CoA. (S)-3-Hydroxy-3-methylglutaryl-CoA + CoA <=> Acetyl-CoA + H2O + Acetoacetyl-CoA (R01978, EC 2.3.3.10). Catalysed by hydroxymethylglutaryl-CoA synthase: 136450377, 136535793, 136552152.
* [Dihydrolipoyllysine-residue (2-methylpropanoyl)transferase] S-(2-methylpropanoyl)dihydrolipoyllysine => 2-Methylpropanoyl-CoA + Enzyme N6-(dihydrolipoyl)lysine. 2-Methylpropanoyl-CoA + Enzyme N6-(dihydrolipoyl)lysine <=> CoA + [Dihydrolipoyllysine-residue (2-methylpropanoyl)transferase] S-(2-methylpropanoyl)dihydrolipoyllysine (R02662, EC 2.3.1.168). Catalysed by 2-oxoisovalerate dehydrogenase E2 component (dihydrolipoyl transacylase): 136532021, 136532022.
* 2-Methylpropanoyl-CoA => 2-Methylprop-2-enoyl-CoA. 2-Methylpropanoyl-CoA + Acceptor <=> 2-Methylprop-2-enoyl-CoA + Reduced acceptor (R02661, EC 1.3.8.7). Catalysed by acyl-CoA dehydrogenase: 136547466, 136550577.
* 2-Methylprop-2-enoyl-CoA => (S)-3-Hydroxyisobutyryl-CoA. 2-Methylprop-2-enoyl-CoA + H2O <=> (S)-3-Hydroxyisobutyryl-CoA (R04224, EC 4.2.1.17). Catalysed by enoyl-CoA hydratase: 136466477, 136540049, 136540061.
* (S)-3-Hydroxyisobutyryl-CoA => (S)-3-Hydroxyisobutyrate. (S)-3-Hydroxyisobutyryl-CoA + H2O <=> CoA + (S)-3-Hydroxyisobutyrate (R05064, EC 3.1.2.4). Catalysed by 3-hydroxyisobutyryl-CoA hydrolase: 136450461, 136453242, 136456551, 136457397, 136482776, 136482777, 136482778, 136489587, 136492345, 136527857, 136531006, 136531008, 136535995.
* (S)-3-Hydroxyisobutyrate <=> (S)-Methylmalonate semialdehyde. (S)-3-Hydroxyisobutyrate + NAD+ <=> (S)-Methylmalonate semialdehyde + NADH + H+ (R05066, EC 1.1.1.31). Catalysed by 3-hydroxyisobutyrate dehydrogenase: 136450436, 136450558, 136456525; 3-hydroxyisobutyrate/3-hydroxypropionate dehydrogenase: 136527395.
* (S)-Methylmalonate semialdehyde => Methylmalonate. (S)-Methylmalonate semialdehyde + NAD+ + H2O <=> Methylmalonate + NADH + H+ (R03869, EC 1.2.1.3). Catalysed by aldehyde dehydrogenase (NAD+): 136474464, 136474487, 136481633, 136481640, 136486456, 136492220, 136497237, 136497409, 136508151, 136520222, 136527174, 136547525, 136547571; aldehyde dehydrogenase family 7 member A1: 136535291, 136541987, 136549888.
* Methylmalonate => (R)-Methylmalonyl-CoA. Methylmalonate + CoA + ATP <=> (R)-Methylmalonyl-CoA + AMP + Diphosphate (R03383, EC 6.2.1.-). Catalysed by malonyl-CoA/methylmalonyl-CoA synthetase: 136456588, 136530915, 136532379.
* 3-Methylcrotonyl-CoA <=> 3-Hydroxyisovaleryl-CoA. 3-Hydroxyisovaleryl-CoA <=> 3-Methylcrotonyl-CoA + H2O (R04137, EC 4.2.1.17). Catalysed by enoyl-CoA hydratase: 136466477, 136540049, 136540061.
* L-Valine <=> 3-Methyl-2-oxobutanoic acid. L-Valine + 2-Oxoglutarate <=> 3-Methyl-2-oxobutanoic acid + L-Glutamate (R01214, EC 2.6.1.42). Catalysed by branched-chain amino acid aminotransferase: 136450876, 136533332, 136549500, 136549637.
* (R)-3-Amino-2-methylpropanoate <=> 2-Methyl-3-oxopropanoate. (R)-3-Amino-2-methylpropanoate + Pyruvate <=> 2-Methyl-3-oxopropanoate + L-Alanine (R02050, EC 2.6.1.40). Catalysed by alanine-glyoxylate transaminase / (R)-3-amino-2-methylpropionate-pyruvate transaminase: 136496816, 136506140, 136512541, 136518569, 136540577.
* 2-Methyl-3-oxopropanoate => Propanoyl-CoA. 2-Methyl-3-oxopropanoate + CoA + NAD+ <=> Propanoyl-CoA + CO2 + NADH + H+ (R00922, EC 1.2.1.27). Catalysed by malonate-semialdehyde dehydrogenase (acetylating) / methylmalonate-semialdehyde dehydrogenase: 136548162, 136549492.
* L-Isoleucine <=> (S)-3-Methyl-2-oxopentanoic acid. L-Isoleucine + 2-Oxoglutarate <=> (S)-3-Methyl-2-oxopentanoic acid + L-Glutamate (R02199, EC 2.6.1.42). Catalysed by branched-chain amino acid aminotransferase: 136450876, 136533332, 136549500, 136549637.

## Modules complete in this genome
* Leucine degradation, leucine => acetoacetate + acetyl-CoA (M00036)
